Organism: Actinidia chinensis
Source: MapMan bin assignment (PLAZA 5.0)

ATR-ATRIP sensor complex (3):
Actinidia14773, Actinidia24581, Actinidia18030

9-1-1 sensor complex (5):
Actinidia03355, Actinidia25984, Actinidia21493, Actinidia25985, Actinidia15748

9-1-1 complex recruiting factor (1):
Actinidia22955

Factor (1):
Actinidia03424

MapMan bin: DNA damage response > DNA damage sensing and signalling > DNA damage checkpoint activation
Identifier: 14.1.3
Parent bin: DNA damage response > DNA damage sensing and signalling
Child terms with annotated genes: DNA damage response > DNA damage sensing and signalling > DNA damage checkpoint activation > ATR-ATRIP DNA damage sensor complex (3); DNA damage response > DNA damage sensing and signalling > DNA damage checkpoint activation > 9-1-1 DNA damage sensor complex (5); DNA damage response > DNA damage sensing and signalling > DNA damage checkpoint activation > 9-1-1 complex recruiting factor (RAD17) (1); DNA damage response > DNA damage sensing and signalling > DNA damage checkpoint activation > checkpoint activation factor (MEI1) (1)
